XMP biosynthesis via salvage pathway in Hypericibacter adhaerens

Class: Purine metabolism. Proteins placed by automatic annotation (unreviewed entries).

Sub-pathway: XMP from xanthine
Step 1 of 1: xanthine phosphoribosyltransferase (EC 2.4.2.22); hypoxanthine phosphoribosyltransferase (EC 2.4.2.8). Genes: gpt (FRZ61_05350, A0A5J6MTX8)
  XMP + diphosphate = xanthine + 5-phospho-alpha-D-ribose 1-diphosphate [RHEA:10800]
  GMP + diphosphate = guanine + 5-phospho-alpha-D-ribose 1-diphosphate [RHEA:25424]
  IMP + diphosphate = hypoxanthine + 5-phospho-alpha-D-ribose 1-diphosphate [RHEA:17973]
